23S rRNA modification in Kineothrix MB12-C1

Genome GCF_030863805.1 (Clostridia); 8 of 12 orthologous groups present.

- RlmH, 23S rRNA pseudoU1915 N3-methylase RlmH (COG1576; EC 2.1.1.177): RBB56_RS16800 (WP_306720108.1, 159 aa)
  pseudouridine(1915) in 23S rRNA + S-adenosyl-L-methionine = N(3)-methylpseudouridine(1915) in 23S rRNA + S-adenosyl-L-homocysteine + H(+)
- RlmK, 23S rRNA G2069 N7-methylase RlmK or C1962 C5-methylase RlmI (COG1092; EC 2.1.1.264): RBB56_RS06105 (WP_306721493.1, 288 aa)
  guanosine(2069) in 23S rRNA + S-adenosyl-L-methionine = N(2)-methylguanosine(2069) in 23S rRNA + S-adenosyl-L-homocysteine + H(+)
- RlmL, 23S rRNA G2445 N2-methylase RlmL (COG0116; EC 2.1.1.173): RBB56_RS05160 (WP_306721318.1, 387 aa)
  guanosine(2445) in 23S rRNA + S-adenosyl-L-methionine = N(2)-methylguanosine(2445) in 23S rRNA + S-adenosyl-L-homocysteine + H(+)
- RlmN, 23S rRNA A2503 and tRNA A37 adenine C2-methylase RlmN (COG0820; EC 2.1.1.192): RBB56_RS15390 (WP_306719839.1, 346 aa)
  (1) adenosine(2503) in 23S rRNA + 2 reduced [2Fe-2S]-[ferredoxin] + 2 S-adenosyl-L-methionine = 2-methyladenosine(2503) in 23S rRNA + 5'-deoxyadenosine + L-methionine + 2 oxidized [2Fe-2S]-[ferredoxin] + S-adenosyl-L-homocysteine. (2) adenosine(37) in tRNA + 2 reduced [2Fe-2S]-[ferredoxin] + 2 S-adenosyl-L-methionine = 2-methyladenosine(37) in tRNA + 5'-deoxyadenosine + L-methionine + 2 oxidized [2Fe-2S]-[ferredoxin] + S-adenosyl-L-homocysteine
- RlhA, 23S rRNA C2501 and tRNA U34 5'-hydroxylation protein RlhA/YrrN/YrrO (COG0826): RBB56_RS00760 (WP_306720477.1, 758 aa), RBB56_RS11905 (WP_306722143.1, 425 aa)
- RluA, 23S rRNA- or tRNA-specific pseudouridine synthase RluA (COG0564; EC 5.4.99.28;EC 5.4.99.29): RBB56_RS00365 (WP_306720405.1, 307 aa), RBB56_RS00600 (WP_306722055.1, 335 aa), RBB56_RS09850 (WP_306718701.1, 243 aa)
  uridine(32) in tRNA = pseudouridine(32) in tRNA; uridine(746) in 23S rRNA = pseudouridine(746) in 23S rRNA
- MrnC, 23S rRNA maturation mini-RNase III (COG1939; EC 3.1.26.-): RBB56_RS02265 (WP_306720789.1, 144 aa)
- YhaM, 23S rRNA maturation 3'-5' exoribonuclease YhaM (COG3481): RBB56_RS10840 (WP_306718968.1, 314 aa)
Not found in this genome: RlmE (COG0293), RlmF (COG3129), RlmJ (COG2961), RlmM (COG2933)
